# Terpenoid backbone biosynthesis - Luteolibacter sp. LG18
KEGG pathway lui00900
Organism: Luteolibacter sp. LG18 (Prokaryotes > Bacteria > Verrucomicrobiota > Luteolibacter)
The steps and any description are KEGG's general ones. This genome's genes are matched to them by orthology.
Class: Metabolism > Metabolism of terpenoids and polyketides

C5 isoprenoid biosynthesis, non-mevalonate pathway (module M00096, partly present):
Step 1: D-Glyceraldehyde 3-phosphate + Pyruvate <=> 1-Deoxy-D-xylulose 5-phosphate. Pyruvate + D-Glyceraldehyde 3-phosphate <=> 1-Deoxy-D-xylulose 5-phosphate + CO2 (R05636, EC 2.2.1.7). Catalysed by 1-deoxy-D-xylulose-5-phosphate synthase: dxs1 (llg_06080).
Step 2: 1-Deoxy-D-xylulose 5-phosphate => 2-C-Methyl-D-erythritol 4-phosphate. 2-C-Methyl-D-erythritol 4-phosphate + NADP+ <=> 1-Deoxy-D-xylulose 5-phosphate + NADPH + H+ (R05688, EC 1.1.1.267). Catalysed by 1-deoxy-D-xylulose-5-phosphate reductoisomerase: dxr (llg_33740).
Step 3: 2-C-Methyl-D-erythritol 4-phosphate => 4-(Cytidine 5'-diphospho)-2-C-methyl-D-erythritol. 2-C-Methyl-D-erythritol 4-phosphate + CTP <=> 4-(Cytidine 5'-diphospho)-2-C-methyl-D-erythritol + Diphosphate (R05633, EC 2.7.7.60). Catalysed by 2-C-methyl-D-erythritol 4-phosphate cytidylyltransferase: ispD (llg_32800).
Step 4: 4-(Cytidine 5'-diphospho)-2-C-methyl-D-erythritol => 2-Phospho-4-(cytidine 5'-diphospho)-2-C-methyl-D-erythritol. 4-(Cytidine 5'-diphospho)-2-C-methyl-D-erythritol + ATP <=> 2-Phospho-4-(cytidine 5'-diphospho)-2-C-methyl-D-erythritol + ADP (R05634, EC 2.7.1.148). Catalysed by 4-diphosphocytidyl-2-C-methyl-D-erythritol kinase: ispE (llg_39250).
Step 5: 2-Phospho-4-(cytidine 5'-diphospho)-2-C-methyl-D-erythritol => 2-C-Methyl-D-erythritol 2,4-cyclodiphosphate. 2-Phospho-4-(cytidine 5'-diphospho)-2-C-methyl-D-erythritol <=> 2-C-Methyl-D-erythritol 2,4-cyclodiphosphate + CMP (R05637, EC 4.6.1.12). Catalysed by 2-C-methyl-D-erythritol 2,4-cyclodiphosphate synthase: ispF (llg_18580).
Step 6: 2-C-Methyl-D-erythritol 2,4-cyclodiphosphate => 1-Hydroxy-2-methyl-2-butenyl 4-diphosphate. 2-C-Methyl-D-erythritol 2,4-cyclodiphosphate + 2 Reduced ferredoxin <=> 1-Hydroxy-2-methyl-2-butenyl 4-diphosphate + H2O + 2 Oxidized ferredoxin (R08689, EC 1.17.7.1). Catalysed by (E)-4-hydroxy-3-methylbut-2-enyl-diphosphate synthase: llg_14840. Alternatively: 1-Hydroxy-2-methyl-2-butenyl 4-diphosphate + H2O + Oxidized flavodoxin <=> 2-C-Methyl-D-erythritol 2,4-cyclodiphosphate + Reduced flavodoxin (R10859, EC 1.17.7.3). Catalysed by (E)-4-hydroxy-3-methylbut-2-enyl-diphosphate synthase: llg_14840.
Step 7: 1-Hydroxy-2-methyl-2-butenyl 4-diphosphate => Isopentenyl diphosphate. 1-Hydroxy-2-methyl-2-butenyl 4-diphosphate + 2 Reduced ferredoxin + 2 H+ <=> Isopentenyl diphosphate + 2 Oxidized ferredoxin + H2O (R05884, EC 1.17.7.4). Catalysed by 4-hydroxy-3-methylbut-2-en-1-yl diphosphate reductase: ispH (llg_23220).
Step 8: Isopentenyl diphosphate <=> Dimethylallyl diphosphate. Reaction R01123. No gene is listed for this step.

C10-C20 isoprenoid biosynthesis, bacteria (module M00364, partly present):
Step 1: Dimethylallyl diphosphate + Isopentenyl diphosphate => Geranyl diphosphate. Dimethylallyl diphosphate + Isopentenyl diphosphate <=> Diphosphate + Geranyl diphosphate (R01658, EC 2.5.1.1). Catalysed by geranylgeranyl diphosphate synthase, type II: llg_09630.
Step 2: Geranyl diphosphate + Isopentenyl diphosphate => trans,trans-Farnesyl diphosphate. Geranyl diphosphate + Isopentenyl diphosphate <=> Diphosphate + trans,trans-Farnesyl diphosphate (R02003, EC 2.5.1.10). Catalysed by geranylgeranyl diphosphate synthase, type II: llg_09630.
Step 3: trans,trans-Farnesyl diphosphate + Isopentenyl diphosphate => Geranylgeranyl diphosphate. trans,trans-Farnesyl diphosphate + Isopentenyl diphosphate <=> Diphosphate + Geranylgeranyl diphosphate (R02061, EC 2.5.1.29). Catalysed by geranylgeranyl diphosphate synthase, type II: llg_09630.

Further reactions:
  1-Hydroxy-2-methyl-2-butenyl 4-diphosphate => Dimethylallyl diphosphate. Dimethylallyl diphosphate + 2 Oxidized ferredoxin + H2O <=> 1-Hydroxy-2-methyl-2-butenyl 4-diphosphate + 2 Reduced ferredoxin + 2 H+ (R08210, EC 1.17.7.4). Catalysed by 4-hydroxy-3-methylbut-2-en-1-yl diphosphate reductase: ispH.
  trans,trans-Farnesyl diphosphate => di-trans,poly-cis-Undecaprenyl diphosphate. trans,trans-Farnesyl diphosphate + 8 Isopentenyl diphosphate <=> di-trans,poly-cis-Undecaprenyl diphosphate + 8 Diphosphate (R06447, EC 2.5.1.31). Catalysed by undecaprenyl diphosphate synthase: llg_34770.
  trans,trans-Farnesyl diphosphate => all-trans-Octaprenyl diphosphate. trans,trans-Farnesyl diphosphate + 5 Isopentenyl diphosphate <=> all-trans-Octaprenyl diphosphate + 5 Diphosphate (R09248, EC 2.5.1.90). Catalysed by octaprenyl-diphosphate synthase: ispB (llg_35850).
  S-Farnesyl protein => Protein C-terminal S-farnesyl-L-cysteine. S-Farnesyl protein + H2O <=> Protein C-terminal S-farnesyl-L-cysteine + Peptide (R09845, EC 3.4.24.84). Catalysed by STE24 endopeptidase: llg_33200.
